# Multi-process regulation > phosphatidylinositol and inositol phosphate system > degradation > SAC phosphoinositide phosphatase activities > SAC-group-I phosphoinositide 3,5-phosphatase

Organism: Oryza sativa ssp. japonica
Source: MapMan bin assignment (PLAZA 5.0)

Genes assigned to this bin (4):
LOC4344468, LOC4340387, LOC4331839, LOC9272078

Identifier: 27.5.2.7.1
Parent bin: Multi-process regulation > phosphatidylinositol and inositol phosphate system > degradation > SAC phosphoinositide phosphatase activities
